L-methionine biosynthesis via salvage pathway in Cryptosporangium arvum DSM 44712

Class: Amino-acid biosynthesis. Proteins placed by automatic annotation (unreviewed entries).

Sub-pathway: L-methionine from S-methyl-5-thio-alpha-D-ribose 1-phosphate
Step 1 of 6: S-methyl-5-thioribose-1-phosphate isomerase (EC 5.3.1.23). Genes: mtnA (CryarDRAFT_0157, A0A010ZKF8)
  5-(methylsulfanyl)-alpha-D-ribose 1-phosphate = 5-(methylsulfanyl)-D-ribulose 1-phosphate [RHEA:19989]
Step 2 of 6: methylthioribulose 1-phosphate dehydratase (EC 4.2.1.109). Genes: mtnB (CryarDRAFT_0824, A0A010ZMB1)
  5-(methylsulfanyl)-D-ribulose 1-phosphate = 5-methylsulfanyl-2,3-dioxopentyl phosphate + H2O [RHEA:15549]
Step 3 of 6: acireductone synthase (EC 3.1.3.77). Genes: mtnC (CryarDRAFT_0823, A0A010YX92)
  5-methylsulfanyl-2,3-dioxopentyl phosphate + H2O = 1,2-dihydroxy-5-(methylsulfanyl)pent-1-en-3-one + phosphate [RHEA:21700]
Step 5 of 6: acireductone dioxygenase (Ni(2+)-requiring) (EC 1.13.11.53); acireductone dioxygenase (Fe(2+)-requiring) (EC 1.13.11.54). Genes: mtnD (CryarDRAFT_0835, A0A010ZMB8)
  1,2-dihydroxy-5-(methylsulfanyl)pent-1-en-3-one + O2 = 3-(methylsulfanyl)propanoate + CO + formate + 2 H(+) [RHEA:14161]
  1,2-dihydroxy-5-(methylsulfanyl)pent-1-en-3-one + O2 = 4-methylsulfanyl-2-oxobutanoate + formate + 2 H(+) [RHEA:24504]
